Pathway: Fatty acid degradation - Indicator indicator (greater honeyguide)
KEGG pathway iin00071
Organism: Indicator indicator (greater honeyguide) (Eukaryotes > Animals > Birds > other Telluraves)
The steps and any description are KEGG's general ones. This genome's genes are matched to them by orthology.
Only part of this genome's gene assignments is listed here.
Class: Metabolism > Lipid metabolism

beta-Oxidation (module M00087, complete in this genome):
1. Palmitoyl-CoA => trans-Hexadec-2-enoyl-CoA. Palmitoyl-CoA + FAD <=> trans-Hexadec-2-enoyl-CoA + FADH2 (R01279, EC 1.3.3.6, 1.3.8.7, 1.3.8.8). Catalysed by acyl-CoA oxidase: ACOX3 (128974790), ACOX1 (128976419); acyl-CoA dehydrogenase: ACADM (128976775); long-chain-acyl-CoA dehydrogenase: ACADL (128980510).
2. trans-Hexadec-2-enoyl-CoA <=> (S)-3-Hydroxyhexadecanoyl-CoA. (S)-3-Hydroxyhexadecanoyl-CoA <=> trans-Hexadec-2-enoyl-CoA + H2O (R04738, EC 4.2.1.17). Catalysed by enoyl-CoA hydratase / 3-hydroxyacyl-CoA dehydrogenase / 3,2-trans-enoyl-CoA isomerase: EHHADH (128970778); enoyl-CoA hydratase / long-chain 3-hydroxyacyl-CoA dehydrogenase: HADHA (128968828).
3. (S)-3-Hydroxyhexadecanoyl-CoA <=> 3-Oxopalmitoyl-CoA. (S)-3-Hydroxyhexadecanoyl-CoA + NAD+ <=> 3-Oxopalmitoyl-CoA + NADH + H+ (R04737, EC 1.1.1.211, 1.1.1.35). Catalysed by 3-hydroxyacyl-CoA dehydrogenase: HADH (128968434); enoyl-CoA hydratase / 3-hydroxyacyl-CoA dehydrogenase / 3,2-trans-enoyl-CoA isomerase: EHHADH; enoyl-CoA hydratase / long-chain 3-hydroxyacyl-CoA dehydrogenase: HADHA.
4. 3-Oxopalmitoyl-CoA <=> Tetradecanoyl-CoA + Acetyl-CoA. Tetradecanoyl-CoA + Acetyl-CoA <=> CoA + 3-Oxopalmitoyl-CoA (R03991, EC 2.3.1.16). Catalysed by acetyl-CoA acyltransferase 2: ACAA2 (128979443); acetyl-CoA acyltransferase: HADHB (128968871); acetyl-CoA acyltransferase 1: ACAA1 (128973686).
5. Tetradecanoyl-CoA => trans-Tetradec-2-enoyl-CoA. Tetradecanoyl-CoA + FAD <=> trans-Tetradec-2-enoyl-CoA + FADH2 (R03990, EC 1.3.3.6, 1.3.8.7, 1.3.8.8). Catalysed by acyl-CoA oxidase: ACOX3, ACOX1; acyl-CoA dehydrogenase: ACADM; long-chain-acyl-CoA dehydrogenase: ACADL.
6. trans-Tetradec-2-enoyl-CoA <=> (S)-3-Hydroxytetradecanoyl-CoA. (S)-3-Hydroxytetradecanoyl-CoA <=> trans-Tetradec-2-enoyl-CoA + H2O (R04740, EC 4.2.1.17). Catalysed by enoyl-CoA hydratase / 3-hydroxyacyl-CoA dehydrogenase / 3,2-trans-enoyl-CoA isomerase: EHHADH; enoyl-CoA hydratase / long-chain 3-hydroxyacyl-CoA dehydrogenase: HADHA.
7. (S)-3-Hydroxytetradecanoyl-CoA <=> 3-Oxotetradecanoyl-CoA. (S)-3-Hydroxytetradecanoyl-CoA + NAD+ <=> 3-Oxotetradecanoyl-CoA + NADH (R04739, EC 1.1.1.211, 1.1.1.35). Catalysed by 3-hydroxyacyl-CoA dehydrogenase: HADH; enoyl-CoA hydratase / 3-hydroxyacyl-CoA dehydrogenase / 3,2-trans-enoyl-CoA isomerase: EHHADH; enoyl-CoA hydratase / long-chain 3-hydroxyacyl-CoA dehydrogenase: HADHA.
8. 3-Oxotetradecanoyl-CoA <=> Lauroyl-CoA + Acetyl-CoA. Lauroyl-CoA + Acetyl-CoA <=> CoA + 3-Oxotetradecanoyl-CoA (R03858, EC 2.3.1.16). Catalysed by acetyl-CoA acyltransferase 2: ACAA2; acetyl-CoA acyltransferase: HADHB; acetyl-CoA acyltransferase 1: ACAA1.
9. Lauroyl-CoA => 2-trans-Dodecenoyl-CoA. Lauroyl-CoA + FAD <=> 2-trans-Dodecenoyl-CoA + FADH2 (R03857, EC 1.3.3.6, 1.3.8.7, 1.3.8.8). Catalysed by acyl-CoA oxidase: ACOX3, ACOX1; acyl-CoA dehydrogenase: ACADM; long-chain-acyl-CoA dehydrogenase: ACADL.
10. 2-trans-Dodecenoyl-CoA <=> (S)-3-Hydroxydodecanoyl-CoA. (S)-3-Hydroxydodecanoyl-CoA <=> 2-trans-Dodecenoyl-CoA + H2O (R04170, EC 4.2.1.17). Catalysed by enoyl-CoA hydratase / 3-hydroxyacyl-CoA dehydrogenase / 3,2-trans-enoyl-CoA isomerase: EHHADH; enoyl-CoA hydratase / long-chain 3-hydroxyacyl-CoA dehydrogenase: HADHA.
11. (S)-3-Hydroxydodecanoyl-CoA <=> 3-Oxododecanoyl-CoA. (S)-3-Hydroxydodecanoyl-CoA + NAD+ <=> 3-Oxododecanoyl-CoA + NADH + H+ (R04741, EC 1.1.1.211, 1.1.1.35). Catalysed by 3-hydroxyacyl-CoA dehydrogenase: HADH; enoyl-CoA hydratase / 3-hydroxyacyl-CoA dehydrogenase / 3,2-trans-enoyl-CoA isomerase: EHHADH; enoyl-CoA hydratase / long-chain 3-hydroxyacyl-CoA dehydrogenase: HADHA.
12. 3-Oxododecanoyl-CoA <=> Decanoyl-CoA + Acetyl-CoA. Decanoyl-CoA + Acetyl-CoA <=> CoA + 3-Oxododecanoyl-CoA (R04742, EC 2.3.1.16). Catalysed by acetyl-CoA acyltransferase 2: ACAA2; acetyl-CoA acyltransferase: HADHB; acetyl-CoA acyltransferase 1: ACAA1.
13. Decanoyl-CoA => trans-Dec-2-enoyl-CoA. Decanoyl-CoA + FAD <=> trans-Dec-2-enoyl-CoA + FADH2 (R04754, EC 1.3.3.6, 1.3.8.7, 1.3.8.8). Catalysed by acyl-CoA oxidase: ACOX3, ACOX1; acyl-CoA dehydrogenase: ACADM; long-chain-acyl-CoA dehydrogenase: ACADL.
14. trans-Dec-2-enoyl-CoA <=> (S)-Hydroxydecanoyl-CoA. (S)-Hydroxydecanoyl-CoA <=> trans-Dec-2-enoyl-CoA + H2O (R04744, EC 4.2.1.17). Catalysed by enoyl-CoA hydratase / 3-hydroxyacyl-CoA dehydrogenase / 3,2-trans-enoyl-CoA isomerase: EHHADH; enoyl-CoA hydratase / long-chain 3-hydroxyacyl-CoA dehydrogenase: HADHA.
15. (S)-Hydroxydecanoyl-CoA <=> 3-Oxodecanoyl-CoA. (S)-Hydroxydecanoyl-CoA + NAD+ <=> 3-Oxodecanoyl-CoA + NADH + H+ (R04743, EC 1.1.1.211, 1.1.1.35). Catalysed by 3-hydroxyacyl-CoA dehydrogenase: HADH; enoyl-CoA hydratase / 3-hydroxyacyl-CoA dehydrogenase / 3,2-trans-enoyl-CoA isomerase: EHHADH; enoyl-CoA hydratase / long-chain 3-hydroxyacyl-CoA dehydrogenase: HADHA.
16. 3-Oxodecanoyl-CoA <=> Octanoyl-CoA + Acetyl-CoA. Octanoyl-CoA + Acetyl-CoA <=> CoA + 3-Oxodecanoyl-CoA (R03778, EC 2.3.1.16). Catalysed by acetyl-CoA acyltransferase 2: ACAA2; acetyl-CoA acyltransferase: HADHB; acetyl-CoA acyltransferase 1: ACAA1.
17. Octanoyl-CoA => trans-Oct-2-enoyl-CoA. Octanoyl-CoA + FAD <=> trans-Oct-2-enoyl-CoA + FADH2 (R03777, EC 1.3.3.6, 1.3.8.7, 1.3.8.8). Catalysed by acyl-CoA oxidase: ACOX3, ACOX1; acyl-CoA dehydrogenase: ACADM; long-chain-acyl-CoA dehydrogenase: ACADL.
18. trans-Oct-2-enoyl-CoA <=> (S)-3-Hydroxyoctanoyl-CoA. (S)-3-Hydroxyoctanoyl-CoA <=> trans-Oct-2-enoyl-CoA + H2O (R04746, EC 4.2.1.17). Catalysed by enoyl-CoA hydratase / 3-hydroxyacyl-CoA dehydrogenase / 3,2-trans-enoyl-CoA isomerase: EHHADH; enoyl-CoA hydratase / long-chain 3-hydroxyacyl-CoA dehydrogenase: HADHA.
19. (S)-3-Hydroxyoctanoyl-CoA <=> 3-Oxooctanoyl-CoA. (S)-3-Hydroxyoctanoyl-CoA + NAD+ <=> 3-Oxooctanoyl-CoA + NADH + H+ (R04745, EC 1.1.1.211, 1.1.1.35). Catalysed by 3-hydroxyacyl-CoA dehydrogenase: HADH; enoyl-CoA hydratase / 3-hydroxyacyl-CoA dehydrogenase / 3,2-trans-enoyl-CoA isomerase: EHHADH; enoyl-CoA hydratase / long-chain 3-hydroxyacyl-CoA dehydrogenase: HADHA.
20. 3-Oxooctanoyl-CoA <=> Hexanoyl-CoA + Acetyl-CoA. Hexanoyl-CoA + Acetyl-CoA <=> CoA + 3-Oxooctanoyl-CoA (R04747, EC 2.3.1.16). Catalysed by acetyl-CoA acyltransferase 2: ACAA2; acetyl-CoA acyltransferase: HADHB; acetyl-CoA acyltransferase 1: ACAA1.
21. Hexanoyl-CoA => trans-Hex-2-enoyl-CoA. Hexanoyl-CoA + FAD <=> trans-Hex-2-enoyl-CoA + FADH2 (R04751, EC 1.3.3.6, 1.3.8.1, 1.3.8.5, 1.3.8.7, 1.3.8.8). Catalysed by acyl-CoA oxidase: ACOX3, ACOX1; butyryl-CoA dehydrogenase: ACADS (128975831); acyl-CoA dehydrogenase: ACADM; long-chain-acyl-CoA dehydrogenase: ACADL; short-chain 2-methylacyl-CoA dehydrogenase: ACADSB (128967907).
22. trans-Hex-2-enoyl-CoA <=> (S)-Hydroxyhexanoyl-CoA. (S)-Hydroxyhexanoyl-CoA <=> trans-Hex-2-enoyl-CoA + H2O (R04749, EC 4.2.1.17). Catalysed by enoyl-CoA hydratase / 3-hydroxyacyl-CoA dehydrogenase / 3,2-trans-enoyl-CoA isomerase: EHHADH; enoyl-CoA hydratase / long-chain 3-hydroxyacyl-CoA dehydrogenase: HADHA.
23. (S)-Hydroxyhexanoyl-CoA <=> 3-Oxohexanoyl-CoA. (S)-Hydroxyhexanoyl-CoA + NAD+ <=> 3-Oxohexanoyl-CoA + NADH + H+ (R04748, EC 1.1.1.211, 1.1.1.35). Catalysed by 3-hydroxyacyl-CoA dehydrogenase: HADH; enoyl-CoA hydratase / 3-hydroxyacyl-CoA dehydrogenase / 3,2-trans-enoyl-CoA isomerase: EHHADH; enoyl-CoA hydratase / long-chain 3-hydroxyacyl-CoA dehydrogenase: HADHA.
24. 3-Oxohexanoyl-CoA <=> Butanoyl-CoA + Acetyl-CoA. Acetyl-CoA + Butanoyl-CoA <=> CoA + 3-Oxohexanoyl-CoA (R01177, EC 2.3.1.16, 2.3.1.9). Catalysed by acetyl-CoA C-acetyltransferase: ACAT2 (128977918), ACAT1 (128981422); acetyl-CoA acyltransferase 2: ACAA2; acetyl-CoA acyltransferase: HADHB; acetyl-CoA acyltransferase 1: ACAA1.
25. Butanoyl-CoA => Crotonoyl-CoA. Butanoyl-CoA + FAD <=> FADH2 + Crotonoyl-CoA (R01175, EC 1.3.3.6, 1.3.8.1, 1.3.8.7). Catalysed by acyl-CoA oxidase: ACOX3, ACOX1; butyryl-CoA dehydrogenase: ACADS; acyl-CoA dehydrogenase: ACADM; short-chain 2-methylacyl-CoA dehydrogenase: ACADSB.
26. Crotonoyl-CoA <=> (S)-3-Hydroxybutanoyl-CoA. (S)-3-Hydroxybutanoyl-CoA <=> Crotonoyl-CoA + H2O (R03026, EC 4.2.1.17). Catalysed by enoyl-CoA hydratase / 3-hydroxyacyl-CoA dehydrogenase / 3,2-trans-enoyl-CoA isomerase: EHHADH; enoyl-CoA hydratase / long-chain 3-hydroxyacyl-CoA dehydrogenase: HADHA.
27. (S)-3-Hydroxybutanoyl-CoA <=> Acetoacetyl-CoA. (S)-3-Hydroxybutanoyl-CoA + NAD+ <=> Acetoacetyl-CoA + NADH + H+ (R01975, EC 1.1.1.35). Catalysed by 3-hydroxyacyl-CoA dehydrogenase: HADH; enoyl-CoA hydratase / 3-hydroxyacyl-CoA dehydrogenase / 3,2-trans-enoyl-CoA isomerase: EHHADH.
28. Acetoacetyl-CoA <=> Acetyl-CoA. 2 Acetyl-CoA <=> CoA + Acetoacetyl-CoA (R00238, EC 2.3.1.16, 2.3.1.9). Catalysed by acetyl-CoA C-acetyltransferase: ACAT2, ACAT1; acetyl-CoA acyltransferase 2: ACAA2; acetyl-CoA acyltransferase: HADHB; acetyl-CoA acyltransferase 1: ACAA1.

Further reactions:
* Hexadecanoic acid <=> Palmitoyl-CoA. ATP + Hexadecanoic acid + CoA <=> AMP + Palmitoyl-CoA + Diphosphate (R01280, EC 6.2.1.3). Catalysed by long-chain-fatty-acid---CoA ligase: ACSL5 (128968226), ACSL1 (128968527), ACSL3 (128970642), ACSL4 (128972715), ACSL6 (128973121).
* L-Palmitoylcarnitine => Palmitoyl-CoA. Palmitoyl-CoA + L-Carnitine <=> CoA + L-Palmitoylcarnitine (R01923, EC 2.3.1.21). Catalysed by carnitine O-palmitoyltransferase 1, liver isoform: CPT1A (128973841); carnitine O-palmitoyltransferase 2: CPT2 (128969347).
* cis,cis-3,6-Dodecadienoyl-CoA <=> trans,cis-Lauro-2,6-dienoyl-CoA (R04756, EC 5.3.3.8). Catalysed by enoyl-CoA hydratase / 3-hydroxyacyl-CoA dehydrogenase / 3,2-trans-enoyl-CoA isomerase: EHHADH.
* Primary alcohol <=> Aldehyde. Primary alcohol + NAD+ <=> Aldehyde + NADH + H+ (R00623, EC 1.1.1.1). Catalysed by S-(hydroxymethyl)glutathione dehydrogenase / alcohol dehydrogenase: 128968697.
* Aldehyde <=> Fatty acid. Aldehyde + NAD+ + H2O <=> Fatty acid + NADH + H+ (R00631, EC 1.2.1.3). Catalysed by aldehyde dehydrogenase family 9 member A1: ALDH9A1 (128969329); aldehyde dehydrogenase family 7 member A1: ALDH7A1 (128979192).
* Fatty acid => omega-Hydroxy fatty acid. Fatty acid + Oxygen + [Reduced NADPH---hemoprotein reductase] <=> omega-Hydroxy fatty acid + [Oxidized NADPH---hemoprotein reductase] + H2O (R01348, EC 1.14.14.80). Catalysed by long-chain fatty acid omega-monooxygenase: 128968531.

Modules complete in this genome:
* beta-Oxidation, acyl-CoA synthesis (M00086)
* beta-Oxidation (M00087)
